Heme O biosynthesis in Actibacterium mucosum KCTC 23349

Class: Porphyrin-containing compound metabolism. Proteins placed by automatic annotation (unreviewed entries).

Sub-pathway: heme O from protoheme
Step 1 of 1: heme o synthase (EC 2.5.1.141). Genes: ctaB (ACMU_09650, A0A037ZKE4)
  heme b + (2E,6E)-farnesyl diphosphate + H2O = Fe(II)-heme o + diphosphate [RHEA:28070]
